One subsystem of EMBL GEMs Streptomyces clavuligerus F613 1, a genome-scale metabolic model of Streptomyces clavuligerus F613 1: 85 reactions and 81 genes.
The model file names no subsystems; reactions are grouped by the subsystem or pathway that their identifiers have in BiGG, VMH, KEGG or MetaCyc, so a group may be only a fragment of its pathway.

reaction | equation | compartment | EC | gene rule | PMID
2  hydroxymethyl phenol transport inout via proton symport | H+ [extracellular space] + 2 Hydroxymethyl phenol [extracellular space] <-> H+ [cytosol] + 2 Hydroxymethyl phenol [cytosol] | several | - | - | -
2 Phosphoglycolate transport inout via proton symport | H+ [extracellular space] + 2-Phosphoglycolate [extracellular space] <-> 2-Phosphoglycolate [cytosol] + H+ [cytosol] | several | - | - | -
L arabinitol transport via passive diffusion | L Arabinitol [extracellular space] <-> L Arabinitol [cytosol] | several | - | - | -
ACYSBMNt | Acetyl-cystine-bimane [cytosol] <-> Acetyl-cystine-bimane [extracellular space] | several | - | - | -
Arbutin transport via PEPPyr PTS | Phosphoenolpyruvate [cytosol] + Arbutin [extracellular space] -> Arbutin 6-phosphate [cytosol] + Pyruvate [cytosol] | several | - | - | -
L asparagine reversible transport via proton symport | L-Asparagine [extracellular space] + H+ [extracellular space] <-> L-Asparagine [cytosol] + H+ [cytosol] | several | - | CRV15_RS23695 [WP_003957538_1] | -
Beta Alanine transport in via proton symport | Beta-Alanine [extracellular space] + H+ [extracellular space] -> Beta-Alanine [cytosol] + H+ [cytosol] | several | - | CRV15_RS19450 [WP_003960477_1] | -
BMNt | Bimane [cytosol] <-> Bimane [extracellular space] | several | - | - | -
Cellobiose transport via PEP:Pyr PTS | Phosphoenolpyruvate [cytosol] + Cellobiose [extracellular space] -> Pyruvate [periplasm] + 6pgg c [cytosol] | several | - | - | -
Choline transport via ABC system | ATP [cytosol] + H2O [cytosol] + Choline [extracellular space] -> ADP [cytosol] + Choline [cytosol] + H+ [cytosol] + Phosphate [cytosol] | several | - | CRV15_RS01485 [WP_003959170_1] and CRV15_RS01480 [WP_003959171_1] and CRV15_RS01470 [WP_003959173_1] and CRV15_RS01475 [WP_003962629_1] | -
Citrate transport in via Ni complex | Citrate [extracellular space] + H+ [extracellular space] + Nickel [extracellular space] -> Citrate [cytosol] + H+ [cytosol] + Nickel [cytosol] | several | - | - | -
Cobalt (Co+2) transport via diffusion (extracellular to cytoplasm) | Co2+ [cytosol] <-> Co2+ [extracellular space] | several | - | CRV15_RS14550 [WP_003961046_1] | -
L-carnitine transport via ABC system | ATP [cytosol] + H2O [cytosol] + L-Carnitine [extracellular space] -> ADP [cytosol] + L-Carnitine [cytosol] + H+ [cytosol] + Phosphate [cytosol] | several | - | CRV15_RS01485 [WP_003959170_1] and CRV15_RS01480 [WP_003959171_1] and CRV15_RS01470 [WP_003959173_1] and CRV15_RS01475 [WP_003962629_1] | -
Diacetyl transport out via proton antiport | H+ [extracellular space] + Diacetyl [cytosol] -> H+ [cytosol] + Diacetyl [extracellular space] | several | - | - | -
D-alanine transport via proton symport | D-Alanine [extracellular space] + H+ [extracellular space] <-> D-Alanine [cytosol] + H+ [cytosol] | several | - | CRV15_RS18315 [WP_078504779_1] | -
Dihydroxyacetone transport via facilitated diffusion | Dihydroxyacetone [extracellular space] <-> Dihydroxyacetone [cytosol] | several | - | - | -
D-serine transport via proton symport | H+ [extracellular space] + D-Serine [extracellular space] <-> H+ [cytosol] + D-Serine [cytosol] | several | - | CRV15_RS18315 [WP_078504779_1] | -
Ethanolamine transport inout via proton symport | Ethanolamine [extracellular space] + H+ [extracellular space] -> Ethanolamine [cytosol] + H+ [cytosol] | several | - | eat [WP_003959834_1] | -
Iron (II) transport via ABC system | ATP [cytosol] + H2O [cytosol] + Fe2+ [extracellular space] -> ADP [cytosol] + Fe2+ [cytosol] + H+ [cytosol] + Phosphate [cytosol] | several | - | CRV15_RS21395 [WP_003955660_1] or obgE [WP_003957556_1] or (CRV15_RS03875 [WP_003962265_1] and CRV15_RS03870 [WP_003962266_1] and CRV15_RS03865 [WP_009997848_1]) | -
Iron (III) transport via ABC system | ATP [cytosol] + H2O [cytosol] + Fe3+ [extracellular space] -> ADP [cytosol] + Fe3+ [cytosol] + H+ [cytosol] + Phosphate [cytosol] | several | 3.6.3.30 | CRV15_RS21395 [WP_003955660_1] or (CRV15_RS20870 [WP_003960296_1] and CRV15_RS18325 [WP_003960624_1] and WP_065757238.1) | -
Ferric iron uptake, plasma membrane | Fe3+ [extracellular space] -> Fe3+ [cytosol] | several | - | CRV15_RS20970 [WP_003960281_1] | -
D-fructose transport in via proton symport (periplasm) | D-Fructose [periplasm] + H+ [periplasm] -> D-Fructose [cytosol] + H+ [cytosol] | several | - | CRV15_RS05925 [WP_003962003_1] | -
Fumarate reversible transport via symport | Fumarate [extracellular space] + H+ [extracellular space] <-> Fumarate [cytosol] + H+ [cytosol] | several | - | CRV15_RS06850 [WP_003952361_1] or CRV15_RS10730 [WP_003956181_1] or WP_065757175.1 | -
Galactitol transport via PEP:Pyr PTS | Phosphoenolpyruvate [cytosol] + Galactitol [extracellular space] -> Galactitol 1-phosphate [cytosol] + Pyruvate [cytosol] | several | - | - | -
D-galacturonate transport via proton symport, reversible | D-Galacturonate [extracellular space] + H+ [extracellular space] <-> D-Galacturonate [cytosol] + H+ [cytosol] | several | - | WP_003953500.1 | -
D-glucose transport via ABC system | ATP [cytosol] + H2O [cytosol] + D-Glucose [extracellular space] -> ADP [cytosol] + D-Glucose [cytosol] + H+ [cytosol] + Phosphate [cytosol] | several | 3.6.3.17 | WP_003959362.1 and CRV15_RS20775 [WP_003960308_1] and WP_003961766.1 | -
D gluconate transport via proton symport | H+ [extracellular space] + D Gluconate [extracellular space] -> H+ [cytosol] + D Gluconate [cytosol] | several | - | CRV15_RS08955 [WP_003961659_1] | -
D-gluconate transport via proton symport, reversible | D-Gluconate [extracellular space] + H+ [extracellular space] <-> D-Gluconate [cytosol] + H+ [cytosol] | several | - | CRV15_RS08955 [WP_003961659_1] | -
D-glucose transport via PEP:Pyr PTS | Phosphoenolpyruvate [cytosol] + D-Glucose [extracellular space] -> D-Glucose 6-phosphate [cytosol] + Pyruvate [cytosol] | several | - | (CRV15_RS18370 [WP_003954827_1] and CRV15_RS25090 [WP_003959047_1]) or (CRV15_RS25090 [WP_003959047_1] and CRV15_RS18360 [WP_009996301_1]) | -
D-glucuronate transport via proton symport, reversible | D-Glucuronate [extracellular space] + H+ [extracellular space] <-> D-Glucuronate [cytosol] + H+ [cytosol] | several | - | WP_003953500.1 | -
L-glutamine transport via ABC system | ATP [cytosol] + H2O [cytosol] + L-Glutamine [extracellular space] -> ADP [cytosol] + L-Glutamine [cytosol] + H+ [cytosol] + Phosphate [cytosol] | several | 3.6.3.21 | (CRV15_RS07910 [WP_003954002_1] and CRV15_RS07905 [WP_003954003_1] and ehuB [WP_003960594_1]) or (CRV15_RS07910 [WP_003954002_1] and ehuD [WP_003958729_1] and CRV15_RS07900 [WP_003961778_1]) or (CRV15_RS03425 [WP_003954490_1] and CRV15_RS03420 [WP_003954491_1] and WP_003956916.1 and CRV15_RS05220 [WP_009997733_1]) | -
L-glutamate transport via ABC system | ATP [cytosol] + H2O [cytosol] + L-Glutamate [extracellular space] -> ADP [cytosol] + L-Glutamate [cytosol] + H+ [cytosol] + Phosphate [cytosol] | several | 3.6.3.21 | CRV15_RS07910 [WP_003954002_1] and CRV15_RS27435 [WP_003959290_1] | -
L glutamate transport via proton symport  reversible | L-Glutamate [extracellular space] + H+ [extracellular space] <-> L-Glutamate [cytosol] + H+ [cytosol] | several | - | CRV15_RS10730 [WP_003956181_1] | -
Glucan transport via ATP transporter | ATP [cytosol] + H2O [cytosol] + Beta-1,3/1,4-glucan (Barley, n=6, Glc beta1->3,4 Glc) [extracellular space] -> ADP [cytosol] + H+ [cytosol] + Phosphate [cytosol] + Beta-1,3/1,4-glucan (Barley, n=6, Glc beta1->3,4 Glc) [cytosol] | several | - | - | -
Glucan transport via ATP transporter | ATP [cytosol] + H2O [cytosol] + Beta-1,3/1,4-glucan (Barley, n=4, Glc beta1->3,4 Glc) [extracellular space] -> ADP [cytosol] + H+ [cytosol] + Phosphate [cytosol] + Beta-1,3/1,4-glucan (Barley, n=4, Glc beta1->3,4 Glc) [cytosol] | several | - | - | -
Na+/glutamate symport | L-Glutamate [extracellular space] + Sodium [extracellular space] -> L-Glutamate [cytosol] + Sodium [cytosol] | several | - | CRV15_RS10730 [WP_003956181_1] | -
Glycine betaine transport via ABC system | ATP [cytosol] + H2O [cytosol] + Glycine betaine [extracellular space] -> ADP [cytosol] + Glycine betaine [cytosol] + H+ [cytosol] + Phosphate [cytosol] | several | - | CRV15_RS01485 [WP_003959170_1] and CRV15_RS01480 [WP_003959171_1] and CRV15_RS01470 [WP_003959173_1] and CRV15_RS01475 [WP_003962629_1] | -
Glycine betaine transport via proton symport, reversible | Glycine betaine [extracellular space] + H+ [extracellular space] <-> Glycine betaine [cytosol] + H+ [cytosol] | several | - | CRV15_RS02495 [WP_009997989_1] | -
Glycogen transport in | Glycogen [extracellular space] -> Glycogen [cytosol] | several | - | - | -
Glycerol transport via uniport (facilitated diffusion) | Glycerol [extracellular space] -> Glycerol [cytosol] | several | - | CRV15_RS23840 [WP_003958474_1] | -
Hexanesulfonate transport via ABC system | ATP [cytosol] + H2O [cytosol] + Hexanesulfonate [extracellular space] -> ADP [cytosol] + H+ [cytosol] + Phosphate [cytosol] + Hexanesulfonate [cytosol] | several | - | - | -
L histidine reversible transport via proton symport | H+ [extracellular space] + L-Histidine [extracellular space] <-> H+ [cytosol] + L-Histidine [cytosol] | several | - | CRV15_RS34000 [WP_003963543_1] | -
Ydroxyphenylacetate transport in via proton symporter | H+ [extracellular space] + 4-Hydroxyphenylacetate [extracellular space] <-> H+ [cytosol] + 4-Hydroxyphenylacetate [cytosol] | several | - | - | -
Hydroquinone transport inout via proton symport | H+ [extracellular space] + Hydroquinone [extracellular space] <-> H+ [cytosol] + Hydroquinone [cytosol] | several | - | - | -
Inositol transport in via ABC transport | ATP [cytosol] + H2O [cytosol] + Myo-Inositol [extracellular space] -> ADP [cytosol] + H+ [cytosol] + Myo-Inositol [cytosol] + Phosphate [cytosol] | several | - | CRV15_RS06895 [WP_003952370_1] and CRV15_RS06900 [WP_003952371_1] and WP_003959362.1 and WP_003961885.1 | -
Inositol transport in via proton symport | H+ [extracellular space] + Myo-Inositol [extracellular space] <-> H+ [cytosol] + Myo-Inositol [cytosol] | several | - | - | -
Lactose transport via ABC system (import) | ATP [cytosol] + H2O [cytosol] + Lactose [extracellular space] -> ADP [cytosol] + H+ [cytosol] + Lactose [cytosol] + Phosphate [cytosol] | several | - | CRV15_RS04365 [WP_003955613_1] and CRV15_RS19310 [WP_003958927_1] and WP_065757000.1 | -
L LACt3 | L-Lactate [cytosol] + H+ [extracellular space] -> H+ [cytosol] + L-Lactate [extracellular space] | several | - | CRV15_RS33220 [WP_003963431_1] | -
L lysine transport out via proton antiport reversible | L-Lysine [cytosol] + H+ [extracellular space] -> H+ [cytosol] + L-Lysine [extracellular space] | several | - | CRV15_RS13845 [WP_003961119_1] | -
L malate reversible transport via proton symport | H+ [extracellular space] + L-Malate [extracellular space] <-> H+ [cytosol] + L-Malate [cytosol] | several | - | CRV15_RS06850 [WP_003952361_1] or CRV15_RS10730 [WP_003956181_1] or WP_065757175.1 | -
Maltose transport via ABC system | ATP [cytosol] + H2O [cytosol] + Maltose [extracellular space] -> ADP [cytosol] + H+ [cytosol] + Maltose [cytosol] + Phosphate [cytosol] | several | 3.6.3.19 | WP_003959362.1 and CRV15_RS20775 [WP_003960308_1] and WP_003961766.1 | -
MALTHPabc | ATP [cytosol] + H2O [cytosol] + Maltoheptaose [extracellular space] -> ADP [cytosol] + H+ [cytosol] + Maltoheptaose [cytosol] + Phosphate [cytosol] | several | - | WP_003959362.1 and CRV15_RS20775 [WP_003960308_1] and WP_003961766.1 | -
L-methionine transport via ABC system | ATP [cytosol] + H2O [cytosol] + L-Methionine [extracellular space] -> ADP [cytosol] + H+ [cytosol] + L-Methionine [cytosol] + Phosphate [cytosol] | several | - | CRV15_RS24285 [WP_003958374_1] and CRV15_RS24290 [WP_003958375_1] and CRV15_RS24295 [WP_003958376_1] | -
Magnesium transport in/out via permease (no H+) | Magnesium [extracellular space] -> Magnesium [cytosol] | several | - | CRV15_RS08430 [WP_003953872_1] or CRV15_RS14550 [WP_003961046_1] | -
Manganese transport via ABC system | ATP [cytosol] + H2O [cytosol] + Mn2+ [extracellular space] -> ADP [cytosol] + H+ [cytosol] + Mn2+ [cytosol] + Phosphate [cytosol] | several | 3.6.3.35 | WP_003960412.1 and CRV15_RS19940 [WP_003960413_1] | -
Sodium proton antiporter (H:NA is 2) | Sodium [cytosol] + 2 H+ [extracellular space] -> 2 H+ [cytosol] + Sodium [extracellular space] | several | - | WP_065757142.1 | -
Nitrite transport in via proton symport, reversible | H+ [extracellular space] + Nitrite [extracellular space] <-> H+ [cytosol] + Nitrite [cytosol] | several | - | - | -
O-antigen unit (O5) translocase | H+ [periplasm] + Undecaprenyl diphosphate galactose-rhamnose-mannose-abequose-acetyl [cytosol] -> H+ [cytosol] + Undecaprenyl diphosphate galactose-rhamnose-mannose-abequose-acetyl [periplasm] | several | - | - | -
O-antigen unit (O5) translocase | Undecaprenyl diphosphate galactose-rhamnose-mannose-abequose-acetyl [periplasm] -> Undecaprenyl diphosphate galactose-rhamnose-mannose-abequose-acetyl [extracellular space] | several | - | - | -
Pdima translocase | Phthiocerol dimycocerosate A (Mtb) [cytosol] -> Phthiocerol dimycocerosate A (Mtb) [extracellular space] | several | - | - | -
Phosphate transport via ABC system | ATP [cytosol] + H2O [cytosol] + Phosphate [extracellular space] -> ADP [cytosol] + H+ [cytosol] + 2 Phosphate [cytosol] | several | 3.6.3.27 | pstB [WP_003961242_1] | -
L-proline transport via ABC system | ATP [cytosol] + H2O [cytosol] + L-Proline [extracellular space] -> ADP [cytosol] + H+ [cytosol] + Phosphate [cytosol] + L-Proline [cytosol] | several | - | CRV15_RS01485 [WP_003959170_1] and CRV15_RS01480 [WP_003959171_1] and CRV15_RS01470 [WP_003959173_1] and CRV15_RS01475 [WP_003962629_1] | -
Raffinose transport in via proton symport | H+ [extracellular space] + Raffinose [extracellular space] -> H+ [cytosol] + Raffinose [cytosol] | several | - | - | -
D-ribose transport via ABC system | ATP [cytosol] + H2O [cytosol] + D-Ribose [extracellular space] -> ADP [cytosol] + H+ [cytosol] + Phosphate [cytosol] + D-Ribose [cytosol] | several | 3.6.3.17 | WP_003959362.1 and CRV15_RS20775 [WP_003960308_1] and WP_003961766.1 | -
L serine reversible transport via proton symport | H+ [extracellular space] + L-Serine [extracellular space] <-> H+ [cytosol] + L-Serine [cytosol] | several | - | CRV15_RS18315 [WP_078504779_1] | -
SKMt2 | H+ [extracellular space] + Shikimate [extracellular space] <-> H+ [cytosol] + Shikimate [cytosol] | several | - | CRV15_RS01455 [WP_009998093_1] | -
Sulfur diffusion | Sulfur [extracellular space] <-> Sulfur [cytosol] | several | - | none (spontaneous) | -
L threonine reversible transport via proton symport | H+ [extracellular space] + L-Threonine [extracellular space] <-> H+ [cytosol] + L-Threonine [cytosol] | several | - | CRV15_RS16365 [WP_009996505_1] | -
Trehalose  transport via ABC system | ATP [cytosol] + H2O [cytosol] + Trehalose [extracellular space] -> ADP [cytosol] + H+ [cytosol] + Phosphate [cytosol] + Trehalose [cytosol] | several | - | WP_003959362.1 and CRV15_RS20775 [WP_003960308_1] and WP_003961766.1 | -
Uracil transport in via proton symport | H+ [extracellular space] + Uracil [extracellular space] -> H+ [cytosol] + Uracil [cytosol] | several | - | CRV15_RS24805 [WP_003958062_1] | -
Urate permease | H+ [extracellular space] + Urate [extracellular space] <-> H+ [cytosol] + Urate [cytosol] | several | - | CRV15_RS03585 [WP_003954458_1] | -
Xanthine transport in via proton symport | H+ [extracellular space] + Xanthine [extracellular space] -> H+ [cytosol] + Xanthine [cytosol] | several | - | CRV15_RS03585 [WP_003954458_1] | -
D-xylose transport via ABC system | ATP [cytosol] + H2O [cytosol] + D-Xylose [extracellular space] -> ADP [cytosol] + H+ [cytosol] + Phosphate [cytosol] + D-Xylose [cytosol] | several | - | (CRV15_RS04340 [WP_003955618_1] and CRV15_RS04335 [WP_003955619_1] and CRV15_RS04345 [WP_003962191_1]) or (CRV15_RS23820 [WP_003958480_1] and CRV15_RS23810 [WP_003959870_1] and CRV15_RS02995 [WP_003962396_1]) or (WP_003959362.1 and CRV15_RS20775 [WP_003960308_1] and WP_003961766.1) | -
D-xylose transport in via proton symport | H+ [extracellular space] + D-Xylose [extracellular space] -> H+ [cytosol] + D-Xylose [cytosol] | several | - | CRV15_RS33030 [WP_003952965_1] | -
Calcium efflux  via ABC system | ATP [cytosol] + Calcium [cytosol] + H2O [cytosol] -> ADP [cytosol] + H+ [cytosol] + Phosphate [cytosol] + Calcium [extracellular space] | several | 3.6.3, 3.6.3.8 | CRV15_RS00990 [WP_009998128_1] | -
Calcium transport inout via proton antiporter | Calcium [cytosol] + H+ [extracellular space] <-> H+ [cytosol] + Calcium [extracellular space] | several | - | CRV15_RS27325 [WP_003959310_1] | -
Citrate transport in via Ca complex | Calcium [extracellular space] + Citrate [extracellular space] + H+ [extracellular space] -> Calcium [cytosol] + Citrate [cytosol] + H+ [cytosol] | several | - | CRV15_RS23600 [WP_003957513_1] | -
Cadminum transport out via antiport | Cadmium [cytosol] + H+ [extracellular space] + Potassium [extracellular space] -> H+ [cytosol] + Potassium [cytosol] + Cadmium [extracellular space] | several | - | CRV15_RS02440 [WP_003958865_1] | -
NAKtr | Potassium [cytosol] + Sodium [extracellular space] -> Sodium [cytosol] + Potassium [extracellular space] | several | - | CRV15_RS02840 [WP_003962421_1] | -
Potassium ABC transporter | ATP [cytosol] + H2O [cytosol] + Potassium [extracellular space] -> ADP [cytosol] + H+ [cytosol] + Potassium [cytosol] + Phosphate [cytosol] | several | 3.6.3.12 | kdpB [WP_003962417_1] and kdpC [WP_003962688_1] and kdpA [WP_003962690_1] | -
Potassium transport via uniport (facilitated diffusion) | Potassium [extracellular space] -> Potassium [cytosol] | several | - | WP_044972174.1 | -
Zinc transport out via antiport | Zinc [cytosol] + H+ [extracellular space] + Potassium [extracellular space] -> H+ [cytosol] + Potassium [cytosol] + Zinc [extracellular space] | several | - | CRV15_RS02440 [WP_003958865_1] | -
Zinc transport via ABC system | ATP [cytosol] + H2O [cytosol] + Zinc [extracellular space] -> ADP [cytosol] + H+ [cytosol] + Phosphate [cytosol] + Zinc [cytosol] | several | 3.6.3.5 | WP_003960412.1 and CRV15_RS19940 [WP_003960413_1] | -
Copper transport via ABC system | ATP [cytosol] + H2O [cytosol] + Cu2+ [extracellular space] -> ADP [cytosol] + Cu2+ [cytosol] + H+ [cytosol] + Phosphate [cytosol] | several | 3.6.3.4 | WP_003953431.1 | -
Copper export via ATPase | ATP [cytosol] + Cu2+ [cytosol] + H2O [cytosol] -> ADP [cytosol] + H+ [cytosol] + Phosphate [cytosol] + Cu2+ [extracellular space] | several | 3.6.3.4 | WP_003953431.1 or CRV15_RS14290 [WP_003961073_1] | -

Subsystem: Transport